Organism: Nitrospira japonica. Proteins placed by automatic annotation (unreviewed entries).

Sub-pathway: prephenate from chorismate
Step 1 of 1: chorismate mutase (EC 5.4.99.5); prephenate dehydratase (EC 4.2.1.51). Genes: pheA (NSJP_1473, A0A1W1I3U7)
  chorismate = prephenate [RHEA:13897]
  prephenate + H(+) = 3-phenylpyruvate + CO2 + H2O [RHEA:21648]

Pathway: prephenate biosynthesis (metabolic intermediate biosynthesis) in Nitrospira japonica.
